Organism: Rhizoctonia solani AG-1 IB. Proteins placed by automatic annotation (unreviewed entries).

Sub-pathway: dimethylallyl diphosphate from isopentenyl diphosphate
Step 1 of 1: isopentenyl-diphosphate Delta-isomerase (EC 5.3.3.2). Genes: RSOLAG1IB_02493 (A0A0B7FLF4)
  isopentenyl diphosphate = dimethylallyl diphosphate [RHEA:23284]

Pathway: dimethylallyl diphosphate biosynthesis (isoprenoid biosynthesis) in Rhizoctonia solani AG-1 IB.
